23S rRNA modification in Keratinibaculum paraultunense KD-1

Genome GCF_016767175.1 (Tissierellia); 5 of 12 orthologous groups present.

- RlmH, 23S rRNA pseudoU1915 N3-methylase RlmH (COG1576; EC 2.1.1.177): JL105_RS11095 (WP_132029185.1, 138 aa), JL105_RS11200 (WP_132029353.1, 159 aa)
- RlmL, 23S rRNA G2445 N2-methylase RlmL (COG0116; EC 2.1.1.173): JL105_RS09995 (WP_132028249.1, 380 aa)
- RlmN, 23S rRNA A2503 and tRNA A37 adenine C2-methylase RlmN (COG0820; EC 2.1.1.192): JL105_RS05690 (WP_132027128.1, 347 aa)
- RlhA, 23S rRNA C2501 and tRNA U34 5'-hydroxylation protein RlhA/YrrN/YrrO (COG0826): JL105_RS03340 (WP_202690608.1, 807 aa), JL105_RS04530 (WP_132026039.1, 409 aa)
- RluA, 23S rRNA- or tRNA-specific pseudouridine synthase RluA (COG0564; EC 5.4.99.28;EC 5.4.99.29): JL105_RS05755 (WP_237722222.1, 302 aa), JL105_RS06215 (WP_132028889.1, 299 aa), JL105_RS07275 (WP_132026959.1, 324 aa)
Not found in this genome: RlmE (COG0293), RlmF (COG3129), RlmJ (COG2961), RlmK (COG1092), RlmM (COG2933), MrnC (COG1939), YhaM (COG3481)
